Organism: Didymodactylos carnosus. Proteins placed by automatic annotation (unreviewed entries).

Member: tRNA (guanine(46)-N(7))-methyltransferase (EC 2.1.1.33). Genes: GPM918_LOCUS4114 (A0A813TSU3)
  guanosine(46) in tRNA + S-adenosyl-L-methionine = N(7)-methylguanosine(46) in tRNA + S-adenosyl-L-homocysteine [RHEA:42708]
Other members. Genes: GPM918_LOCUS22461 (A0A814ULB9)

Pathway: N(7)-methylguanine-tRNA biosynthesis (trna modification) in Didymodactylos carnosus.
